# RNA processing > mRNA silencing > miRNA pathway > AGO1-regulatory protein (SQN)

Organism: Brassica rapa
Source: MapMan bin assignment (PLAZA 5.0)

Genes assigned to this bin (1):
- BraA07t28294Z

Identifier: 16.9.2.8
Parent bin: RNA processing > mRNA silencing > miRNA pathway
